16bestgem Fistulifera solaris: taurine biosynthesis I
Organism: Fistulifera solaris
3 reactions and 1 gene.

1. cysteine dioxygenase
   dioxygen + L-cysteine → 3-sulfino-L-alanine + H+  (cytosol)
   Genes: FisN_14Lu372

2. rxn01758
   3-sulfino-L-alanine + H2O + NAD+ → L-cysteate + NADH + H+  (cytosol)

3. hypotaurine:NAD+ oxidoreductase
   hypotaurine + H2O + NAD+ → taurine + NADH + H+  (cytosol)